L-methionine biosynthesis via de novo pathway in Mycobacteroides abscessus ATCC 19977

Class: Amino-acid biosynthesis. Proteins placed by automatic annotation (unreviewed entries).

Sub-pathway: L-homocysteine from O-succinyl-L-homoserine
Step 1 of 1. Genes: metZ (MAB_4242c, B1MIU4)
  O-succinyl-L-homoserine + hydrogen sulfide = L-homocysteine + succinate [RHEA:27826]

Sub-pathway: L-homoserine from L-aspartate
Step 1 of 3: aspartate kinase (EC 2.7.2.4). Genes: MAB_0343 (B1MFP2)
  L-aspartate + ATP = 4-phospho-L-aspartate + ADP [RHEA:23776]
Step 2 of 3: aspartate-semialdehyde dehydrogenase (EC 1.2.1.11). Genes: asd (MAB_0344, B1MFP3)
  L-aspartate 4-semialdehyde + phosphate + NADP(+) = 4-phospho-L-aspartate + NADPH + H(+) [RHEA:24284]
Step 3 of 3: homoserine dehydrogenase (EC 1.1.1.3). Genes: MAB_1435 (B1MLU4)
  L-homoserine + NAD(+) = L-aspartate 4-semialdehyde + NADH + H(+) [RHEA:15757]
  L-homoserine + NADP(+) = L-aspartate 4-semialdehyde + NADPH + H(+) [RHEA:15761]

Sub-pathway: L-methionine from L-homocysteine (MetE route)
Step 1 of 1: 5-methyltetrahydropteroyltriglutamate--homocysteine S-methyltransferase (EC 2.1.1.14). Genes: metE (MAB_4623c, B1ML47)
  5-methyltetrahydropteroyltri-L-glutamate + L-homocysteine = tetrahydropteroyltri-L-glutamate + L-methionine [RHEA:21196]

Sub-pathway: L-methionine from L-homocysteine (MetH route)
Step 1 of 1: methionine synthase (EC 2.1.1.13). Genes: MAB_2129 (B1MPF9)
  (6S)-5-methyl-5,6,7,8-tetrahydrofolate + L-homocysteine = (6S)-5,6,7,8-tetrahydrofolate + L-methionine [RHEA:11172]

Sub-pathway: O-acetyl-L-homoserine from L-homoserine
Step 1 of 1: homoserine O-acetyltransferase (EC 2.3.1.31). Genes: metXA (MAB_3688, B1MG17)
  L-homoserine + acetyl-CoA = O-acetyl-L-homoserine + CoA [RHEA:13701]
